Transport, Inner Membrane in Lentimicrobium saccharophilum TBC1
Subsystem of EMBL GEMs Lentimicrobium saccharophilum TBC1, a genome-scale metabolic model of Lentimicrobium saccharophilum TBC1. It holds 88 reactions and 27 genes.
The model file names no subsystems; reactions are grouped by the subsystem or pathway that their identifiers have in BiGG, VMH, KEGG or MetaCyc, so a group may be only a fragment of its pathway.

1. 2-Acyl-sn-glycero-3-phosphatidate (n-C12:0) transporter via facilitated diffusion (periplasm) (2AGPA120tipp)
   2-dodecanoyl-sn-glycerol 3-phosphate [periplasm] => 2-dodecanoyl-sn-glycerol 3-phosphate [cytosol]

2. 2-Acyl-sn-glycero-3-phosphatidate (n-C14:0) transporter via facilitated diffusion (periplasm) (2AGPA140tipp)
   2-tetradecanoyl-sn-glycerol 3-phosphate [periplasm] => 2-tetradecanoyl-sn-glycerol 3-phosphate [cytosol]

3. 2-Acyl-sn-glycero-3-phosphatidate (n-C16:0) transporter via facilitated diffusion (periplasm) (2AGPA160tipp)
   2-hexadecanoyl-sn-glycerol 3-phosphate [periplasm] => 2-hexadecanoyl-sn-glycerol 3-phosphate [cytosol]

4. 2-Acyl-sn-glycero-3-phosphatidate (n-C16:1) transporter via facilitated diffusion (periplasm) (2AGPA161tipp)
   2-hexadec-9-enoyl-sn-glycerol 3-phosphate [periplasm] => 2-hexadec-9-enoyl-sn-glycerol 3-phosphate [cytosol]

5. 2-Acyl-sn-glycero-3-phosphatidate (n-C18:0) transporter via facilitated diffusion (periplasm) (2AGPA180tipp)
   2-octadecanoyl-sn-glycerol 3-phosphate [periplasm] => 2-octadecanoyl-sn-glycerol 3-phosphate [cytosol]

6. 2-Acyl-sn-glycero-3-phosphatidate (n-C18:1) transporter via facilitated diffusion (periplasm) (2AGPA181tipp)
   2-octadec-11-enoyl-sn-glycerol 3-phosphate [periplasm] => 2-octadec-11-enoyl-sn-glycerol 3-phosphate [cytosol]

7. 2-Acyl-sn-glycero-3-phosphoethanolamine (n-C12:0) transporter via facilitated diffusion (periplasm) (2AGPE120tipp)
   2-Acyl-sn-glycero-3-phosphoethanolamine (n-C12:0) [periplasm] => 2-Acyl-sn-glycero-3-phosphoethanolamine (n-C12:0) [cytosol]

8. 2-Acyl-sn-glycero-3-phosphoethanolamine (n-C14:0) transporter via facilitated diffusion (periplasm) (2AGPE140tipp)
   2-Acyl-sn-glycero-3-phosphoethanolamine (n-C14:0) [periplasm] => 2-Acyl-sn-glycero-3-phosphoethanolamine (n-C14:0) [cytosol]

9. 2-Acyl-sn-glycero-3-phosphoethanolamine (n-C14:1) transporter via facilitated diffusion (periplasm) (2AGPE141tipp)
   2-Acyl-sn-glycero-3-phosphoethanolamine (n-C14:1) [periplasm] => 2-Acyl-sn-glycero-3-phosphoethanolamine (n-C14:1) [cytosol]

10. 2-Acyl-sn-glycero-3-phosphoethanolamine (n-C16:0) transporter via facilitated diffusion (periplasm) (2AGPE160tipp)
   2-Acyl-sn-glycero-3-phosphoethanolamine (n-C16:0) [periplasm] => 2-Acyl-sn-glycero-3-phosphoethanolamine (n-C16:0) [cytosol]

11. 2-Acyl-sn-glycero-3-phosphoethanolamine (n-C16:1) transporter via facilitated diffusion (periplasm) (2AGPE161tipp)
   2-Acyl-sn-glycero-3-phosphoethanolamine (n-C16:1) [periplasm] => 2-Acyl-sn-glycero-3-phosphoethanolamine (n-C16:1) [cytosol]

12. 2-Acyl-sn-glycero-3-phosphoethanolamine (n-C18:0) transporter via facilitated diffusion (periplasm) (2AGPE180tipp)
   2-Acyl-sn-glycero-3-phosphoethanolamine (n-C18:0) [periplasm] => 2-Acyl-sn-glycero-3-phosphoethanolamine (n-C18:0) [cytosol]

13. 2-Acyl-sn-glycero-3-phosphoethanolamine (n-C18:1) transporter via facilitated diffusion (periplasm) (2AGPE181tipp)
   2-Acyl-sn-glycero-3-phosphoethanolamine (n-C18:1) [periplasm] => 2-Acyl-sn-glycero-3-phosphoethanolamine (n-C18:1) [cytosol]

14. 2-Acyl-sn-glycero-3-phosphoglycerol (n-C12:0) transporter via facilitated diffusion (periplasm) (2AGPG120tipp)
   2-Acyl-sn-glycero-3-phosphoglycerol (n-C12:0) [periplasm] => 2-Acyl-sn-glycero-3-phosphoglycerol (n-C12:0) [cytosol]

15. 2-Acyl-sn-glycero-3-phosphoglycerol (n-C14:0) transporter via facilitated diffusion (periplasm) (2AGPG140tipp)
   2-Acyl-sn-glycero-3-phosphoglycerol (n-C14:0) [periplasm] => 2-Acyl-sn-glycero-3-phosphoglycerol (n-C14:0) [cytosol]

16. 2-Acyl-sn-glycero-3-phosphoglycerol (n-C14:1) transporter via facilitated diffusion (periplasm) (2AGPG141tipp)
   2-Acyl-sn-glycero-3-phosphoglycerol (n-C14:1) [periplasm] => 2-Acyl-sn-glycero-3-phosphoglycerol (n-C14:1) [cytosol]

17. 2-Acyl-sn-glycero-3-phosphoglycerol (n-C16:0) transporter via facilitated diffusion (periplasm) (2AGPG160tipp)
   2-Acyl-sn-glycero-3-phosphoglycerol (n-C16:0) [periplasm] => 2-Acyl-sn-glycero-3-phosphoglycerol (n-C16:0) [cytosol]

18. 2-Acyl-sn-glycero-3-phosphoglycerol (n-C16:1) transporter via facilitated diffusion (periplasm) (2AGPG161tipp)
   2-Acyl-sn-glycero-3-phosphoglycerol (n-C16:1) [periplasm] => 2-Acyl-sn-glycero-3-phosphoglycerol (n-C16:1) [cytosol]

19. 2-Acyl-sn-glycero-3-phosphoglycerol (n-C18:0) transporter via facilitated diffusion (periplasm) (2AGPG180tipp)
   2-Acyl-sn-glycero-3-phosphoglycerol (n-C18:0) [periplasm] => 2-Acyl-sn-glycero-3-phosphoglycerol (n-C18:0) [cytosol]

20. 2-Acyl-sn-glycero-3-phosphoglycerol (n-C18:1) transporter via facilitated diffusion (periplasm) (2AGPG181tipp)
   2-Acyl-sn-glycero-3-phosphoglycerol (n-C18:1) [periplasm] => 2-Acyl-sn-glycero-3-phosphoglycerol (n-C18:1) [cytosol]

21. 2-oxobutanoate transport out via proton symport (periplasm) (2OBUTt2ipp)
   2-Oxobutanoate [cytosol] + H+ [cytosol] => H+ [periplasm] + 2-Oxobutanoate [periplasm]

22. 4-hydroxybenzoaldehyde transport in via proton symport  (periplasm) (4HBALDt2pp)
   H+ [periplasm] + 4-Hydroxybenzaldehyde [periplasm] => H+ [cytosol] + 4-Hydroxybenzaldehyde [cytosol]

23. 4 hydroxyphenylacetate transport in via proton symport periplasm (4HOXPACt2pp)
   H+ [periplasm] + 4-Hydroxyphenylacetate [periplasm] => H+ [cytosol] + 4-Hydroxyphenylacetate [cytosol]
   Genes: WP_062037175.1

24. Adenine transport via proton symport (reversible) (periplasm) (ADEt2rpp)
   Adenine [periplasm] + H+ [periplasm] <=> Adenine [cytosol] + H+ [cytosol]
   Genes: WP_062040187.1

25. L-asparagine reversible transport via proton symport (periplasm) (ASNt2rpp)
   L-Asparagine [periplasm] + H+ [periplasm] <=> L-Asparagine [cytosol] + H+ [cytosol]

26. Arsenite transporter via sodium antiport (periplasm) (ASO3t4pp)
   Arsenite [cytosol] + Sodium [periplasm] => Sodium [cytosol] + Arsenite [periplasm]
   Genes: WP_062039531.1

27. L-aspartate transport in via proton symport (periplasm) (ASPt2pp)
   L-Aspartate [periplasm] + H+ [periplasm] => L-Aspartate [cytosol] + H+ [cytosol]
   Genes: WP_062037778.1

28. Butanol transport via proton symport (periplasm) (BTOHt2rpp)
   H+ [periplasm] + Butanol [periplasm] <=> H+ [cytosol] + Butanol [cytosol]

29. Benzaldehyde transport in via proton symport (periplasm) (BZALt2pp)
   H+ [periplasm] + Benzaldehyde [periplasm] => H+ [cytosol] + Benzaldehyde [cytosol]

30. CO2 transporter via diffusion (periplasm) (CO2tpp)
   CO2 [periplasm] <=> CO2 [cytosol]
   Genes: none (spontaneous)

31. L-cysteine export via facilitated transport (CYStpp)
   L-Cysteine [cytosol] => L-Cysteine [periplasm]
   Genes: WP_062037515.1

32. D-arabinose transport via proton antiport (periplasm) (DARBt3ipp)
   H+ [periplasm] + D Arabinose [cytosol] => H+ [cytosol] + D Arabinose [periplasm]
   Genes: WP_062045635.1

33. Fatty-acid--CoA ligase (isobutanoate transport via vectoral Co-A coupling) (FACOAL40It2pp)
   ATP [cytosol] + CoA [cytosol] + H+ [periplasm] + Isobutyrate [periplasm] => AMP [cytosol] + H+ [cytosol] + Diphosphate [cytosol] + Isobutyryl-CoA [cytosol]
   Genes: WP_062040577.1

34. Fatty-acid--CoA ligase (butanoate transport via vectoral Co-A coupling) (FACOAL40t2pp)
   ATP [cytosol] + CoA [cytosol] + Butyrate (n-C4:0) [periplasm] + H+ [periplasm] => AMP [cytosol] + Butanoyl-CoA [cytosol] + H+ [cytosol] + Diphosphate [cytosol]
   Genes: WP_062040577.1

35. Fatty-acid--CoA ligase (isovalerate transport via vectoral Co-A coupling) (FACOAL50It2pp)
   ATP [cytosol] + CoA [cytosol] + H+ [periplasm] + 3-Methylbutanoic acid [periplasm] => AMP [cytosol] + H+ [cytosol] + Diphosphate [cytosol] + Isovaleryl-CoA [cytosol]
   Genes: WP_062040577.1

36. Formaldehyde transport via diffusion (periplasm) (FALDtpp)
   Formaldehyde [periplasm] <=> Formaldehyde [cytosol]
   Genes: none (spontaneous)

37. Iron (II) transport via ABC system (GTP) (periplasm) (FE2Gabcpp)
   GTP [cytosol] + H2O [cytosol] + Fe2+ [periplasm] => Fe2+ [cytosol] + GDP [cytosol] + H+ [cytosol] + Phosphate [cytosol]
   Genes: WP_062037341.1

38. Iron (III) transport via ABC system (GTP) (periplasm) (FE3Gabcpp)
   GTP [cytosol] + H2O [cytosol] + Fe3+ [periplasm] => Fe3+ [cytosol] + GDP [cytosol] + H+ [cytosol] + Phosphate [cytosol]
   Genes: WP_062037341.1

39. Enterochelin transport (secretion) (FEENTERtpp)
   Enterochelin [cytosol] + H+ [periplasm] => H+ [cytosol] + Enterochelin [periplasm]

40. D-glucuronate transport via proton symport, reversible (periplasm) (GLCURt2rpp)
   D-Glucuronate [periplasm] + H+ [periplasm] <=> D-Glucuronate [cytosol] + H+ [cytosol]

41. L-glutamate transport via proton symport, reversible (periplasm) (GLUt2rpp)
   L-Glutamate [periplasm] + H+ [periplasm] <=> L-Glutamate [cytosol] + H+ [cytosol]
   Genes: WP_062037778.1

42. D-glycerate transport via proton symport, reversible (periplasm) (GLYCAt2rpp)
   (R)-Glycerate [periplasm] + H+ [periplasm] <=> (R)-Glycerate [cytosol] + H+ [cytosol]
   Genes: WP_062043569.1

43. Glycerol transport via channel (periplasm) (GLYCtpp)
   Glycerol [cytosol] <=> Glycerol [periplasm]
   Genes: none (spontaneous)

44. Reduced glutathione via ABC system (periplasm) (GTHRDabcpp)
   ATP [cytosol] + H2O [cytosol] + Reduced glutathione [periplasm] => ADP [cytosol] + Reduced glutathione [cytosol] + H+ [cytosol] + Phosphate [cytosol]
   Genes: WP_062038530.1 and WP_062041874.1 and WP_062043706.1 and WP_082189665.1

45. Guanine transport in via proton symport (periplasm) (GUAt2pp)
   Guanine [periplasm] + H+ [periplasm] => Guanine [cytosol] + H+ [cytosol]
   Genes: WP_062040187.1

46. H2O transport via diffusion (periplasm) (H2Otpp)
   H2O [periplasm] <=> H2O [cytosol]
   Genes: WP_062044840.1 (can also be spontaneous)

47. Hydrogen transport diffusion (periplasm) (H2tpp)
   H2 [periplasm] <=> H2 [cytosol]
   Genes: none (spontaneous)

48. Hypoxanthine transport in via proton symport (periplasm) (HXANt2pp)
   H+ [periplasm] + Hypoxanthine [periplasm] => H+ [cytosol] + Hypoxanthine [cytosol]
   Genes: WP_062040187.1

49. L-isoleucine reversible transport via proton symport (periplasm) (ILEt2rpp)
   H+ [periplasm] + L-Isoleucine [periplasm] <=> H+ [cytosol] + L-Isoleucine [cytosol]

50. Indole transport via proton symport, irreversible (periplasm) (INDOLEt2pp)
   H+ [cytosol] + Indole [cytosol] => H+ [periplasm] + Indole [periplasm]
   Genes: WP_062038825.1 or (WP_062036938.1 and WP_062038828.1) or (WP_062036938.1 and WP_062038828.1 and WP_062039594.1)

51. Na+/myo-inositol symporter (periplasm) (INOSTt4pp)
   Myo-Inositol [periplasm] + Sodium [periplasm] => Myo-Inositol [cytosol] + Sodium [cytosol]
   Genes: WP_062037132.1

52. KDO(2)-lipid IV A transport via ABC system (periplasm) (K2L4Aabcpp)
   ATP [cytosol] + H2O [cytosol] + KDO(2)-lipid IV(A) [cytosol] => ADP [cytosol] + H+ [cytosol] + Phosphate [cytosol] + KDO(2)-lipid IV(A) [periplasm]
   Genes: WP_062037294.1 or WP_062041646.1

53. L-alanyl-L-glutamate transport in via proton symport (periplasm) (LALALGLUtpp)
   L-alanine-L-glutamate [periplasm] + H+ [periplasm] => L-alanine-L-glutamate [cytosol] + H+ [cytosol]
   Genes: WP_062037466.1 or WP_062038489.1

54. L-leucine transport via ABC system (periplasm) (LEUabcpp)
   ATP [cytosol] + H2O [cytosol] + L-Leucine [periplasm] => ADP [cytosol] + H+ [cytosol] + L-Leucine [cytosol] + Phosphate [cytosol]

55. Melibiose transport in via symport (periplasm) (MELIBt2pp)
   H+ [periplasm] + Melibiose [periplasm] => H+ [cytosol] + Melibiose [cytosol]
   Genes: WP_062037053.1

56. Methanol reversible transport via diffusion (periplasm) (MEOHtrpp)
   Methanol [periplasm] <=> Methanol [cytosol]
   Genes: none (spontaneous)

57. NMN permease (periplasm) (NMNPtpp)
   NMN [periplasm] => NMN [cytosol]
   Genes: WP_062044286.1

58. Nitrate transport in via proton symport (periplasm) (NO3t2pp)
   H+ [periplasm] + Nitrate [periplasm] => H+ [cytosol] + Nitrate [cytosol]

59. Phosphatidate transport via ABC system (n-C12:0, periplasm) (PA120abcpp)
   ATP [cytosol] + H2O [cytosol] + 1,2-didodecanoyl-sn-glycerol 3-phosphate [cytosol] => ADP [cytosol] + H+ [cytosol] + Phosphate [cytosol] + 1,2-didodecanoyl-sn-glycerol 3-phosphate [periplasm]
   Genes: WP_062037294.1 or WP_062041646.1

60. Phosphatidate transport via ABC system (n-C14:0, periplasm) (PA140abcpp)
   ATP [cytosol] + H2O [cytosol] + 1,2-ditetradecanoyl-sn-glycerol 3-phosphate [cytosol] => ADP [cytosol] + H+ [cytosol] + Phosphate [cytosol] + 1,2-ditetradecanoyl-sn-glycerol 3-phosphate [periplasm]
   Genes: WP_062037294.1 or WP_062041646.1

61. Phosphatidate transport via ABC system (n-C16:0, periplasm) (PA160abcpp)
   ATP [cytosol] + H2O [cytosol] + 1,2-dihexadecanoyl-sn-glycerol 3-phosphate [cytosol] => ADP [cytosol] + H+ [cytosol] + Phosphate [cytosol] + 1,2-dihexadecanoyl-sn-glycerol 3-phosphate [periplasm]
   Genes: WP_062037294.1 or WP_062041646.1

62. Phosphatidate transport via ABC system (n-C16:1, periplasm) (PA161abcpp)
   ATP [cytosol] + H2O [cytosol] + 1,2-dihexadec-9-enoyl-sn-glycerol 3-phosphate [cytosol] => ADP [cytosol] + H+ [cytosol] + Phosphate [cytosol] + 1,2-dihexadec-9-enoyl-sn-glycerol 3-phosphate [periplasm]
   Genes: WP_062037294.1 or WP_062041646.1

63. Phosphatidate transport via ABC system (n-C18:0, periplasm) (PA180abcpp)
   ATP [cytosol] + H2O [cytosol] + 1,2-dioctadecanoyl-sn-glycerol 3-phosphate [cytosol] => ADP [cytosol] + H+ [cytosol] + Phosphate [cytosol] + 1,2-dioctadecanoyl-sn-glycerol 3-phosphate [periplasm]
   Genes: WP_062037294.1 or WP_062041646.1

64. Phosphatidate transport via ABC system (n-C18:1, periplasm) (PA181abcpp)
   ATP [cytosol] + H2O [cytosol] + 1,2-dioctadec-11-enoyl-sn-glycerol 3-phosphate [cytosol] => ADP [cytosol] + H+ [cytosol] + Phosphate [cytosol] + 1,2-dioctadec-11-enoyl-sn-glycerol 3-phosphate [periplasm]
   Genes: WP_062037294.1 or WP_062041646.1

65. Phenylacetic acid transport via sodium symport MSF (PACt3)
   Sodium [periplasm] + Phenylacetic acid [periplasm] <=> Sodium [cytosol] + Phenylacetic acid [cytosol]

66. Phosphatidylethanolamine transport via ABC system (n-C12:0, periplasm) (PE120abcpp)
   ATP [cytosol] + H2O [cytosol] + Phosphatidylethanolamine (didodecanoyl, n-C12:0) [cytosol] => ADP [cytosol] + H+ [cytosol] + Phosphate [cytosol] + Phosphatidylethanolamine (didodecanoyl, n-C12:0) [periplasm]
   Genes: WP_062037294.1 or WP_062041646.1

67. Phosphatidylethanolamine transport via ABC system (n-C14:0, periplasm) (PE140abcpp)
   ATP [cytosol] + H2O [cytosol] + Phosphatidylethanolamine (ditetradecanoyl, n-C14:0) [cytosol] => ADP [cytosol] + H+ [cytosol] + Phosphate [cytosol] + Phosphatidylethanolamine (ditetradecanoyl, n-C14:0) [periplasm]
   Genes: WP_062037294.1 or WP_062041646.1

68. Phosphatidylethanolamine transport via ABC system (n-C14:1, periplasm) (PE141abcpp)
   ATP [cytosol] + H2O [cytosol] + Phosphatidylethanolamine (ditetradec-7-enoyl, n-C14:1) [cytosol] => ADP [cytosol] + H+ [cytosol] + Phosphate [cytosol] + Phosphatidylethanolamine (ditetradec-7-enoyl, n-C14:1) [periplasm]
   Genes: WP_062037294.1 or WP_062041646.1

69. Phosphatidylethanolamine transport via ABC system (n-C16:0, periplasm) (PE160abcpp)
   ATP [cytosol] + H2O [cytosol] + Phosphatidylethanolamine (dihexadecanoyl, n-C16:0) [cytosol] => ADP [cytosol] + H+ [cytosol] + Phosphate [cytosol] + Phosphatidylethanolamine (dihexadecanoyl, n-C16:0) [periplasm]
   Genes: WP_062037294.1 or WP_062041646.1

70. Phosphatidylethanolamine transport via ABC system (n-C16:1, periplasm) (PE161abcpp)
   ATP [cytosol] + H2O [cytosol] + Phosphatidylethanolamine (dihexadec-9enoyl, n-C16:1) [cytosol] => ADP [cytosol] + H+ [cytosol] + Phosphate [cytosol] + Phosphatidylethanolamine (dihexadec-9enoyl, n-C16:1) [periplasm]
   Genes: WP_062037294.1 or WP_062041646.1

71. Phosphatidylethanolamine transport via ABC system (n-C18:0, periplasm) (PE180abcpp)
   ATP [cytosol] + H2O [cytosol] + Phosphatidylethanolamine (dioctadecanoyl, n-C18:0) [cytosol] => ADP [cytosol] + H+ [cytosol] + Phosphate [cytosol] + Phosphatidylethanolamine (dioctadecanoyl, n-C18:0) [periplasm]
   Genes: WP_062037294.1 or WP_062041646.1

72. Phosphatidylethanolamine transport via ABC system (n-C18:1, periplasm) (PE181abcpp)
   ATP [cytosol] + H2O [cytosol] + Phosphatidylethanolamine (dioctadec-11-enoyl, n-C18:1) [cytosol] => ADP [cytosol] + H+ [cytosol] + Phosphate [cytosol] + Phosphatidylethanolamine (dioctadec-11-enoyl, n-C18:1) [periplasm]
   Genes: WP_062037294.1 or WP_062041646.1

73. Phosphatidylglycerol transport via ABC system (n-C12:0, periplasm) (PG120abcpp)
   ATP [cytosol] + H2O [cytosol] + Phosphatidylglycerol (didodecanoyl, n-C12:0) [cytosol] => ADP [cytosol] + H+ [cytosol] + Phosphate [cytosol] + Phosphatidylglycerol (didodecanoyl, n-C12:0) [periplasm]
   Genes: WP_062037294.1 or WP_062041646.1

74. Phosphatidylglycerol transport via ABC system (n-C14:0, periplasm) (PG140abcpp)
   ATP [cytosol] + H2O [cytosol] + Phosphatidylglycerol (ditetradecanoyl, n-C14:0) [cytosol] => ADP [cytosol] + H+ [cytosol] + Phosphate [cytosol] + Phosphatidylglycerol (ditetradecanoyl, n-C14:0) [periplasm]
   Genes: WP_062037294.1 or WP_062041646.1

75. Phosphatidylglycerol transport via ABC system (n-C14:1, periplasm) (PG141abcpp)
   ATP [cytosol] + H2O [cytosol] + Phosphatidylglycerol (ditetradec-7-enoyl, n-C14:1) [cytosol] => ADP [cytosol] + H+ [cytosol] + Phosphate [cytosol] + Phosphatidylglycerol (ditetradec-7-enoyl, n-C14:1) [periplasm]
   Genes: WP_062037294.1 or WP_062041646.1

76. Phosphatidylglycerol transport via ABC system (n-C16:0, periplasm) (PG160abcpp)
   ATP [cytosol] + H2O [cytosol] + Phosphatidylglycerol (dihexadecanoyl, n-C16:0) [cytosol] => ADP [cytosol] + H+ [cytosol] + Phosphate [cytosol] + Phosphatidylglycerol (dihexadecanoyl, n-C16:0) [periplasm]
   Genes: WP_062037294.1 or WP_062041646.1

77. Phosphatidylglycerol transport via ABC system (n-C16:1, periplasm) (PG161abcpp)
   ATP [cytosol] + H2O [cytosol] + Phosphatidylglycerol (dihexadec-9-enoyl, n-C16:1) [cytosol] => ADP [cytosol] + H+ [cytosol] + Phosphate [cytosol] + Phosphatidylglycerol (dihexadec-9-enoyl, n-C16:1) [periplasm]
   Genes: WP_062037294.1 or WP_062041646.1

78. Phosphatidylglycerol transport via ABC system (n-C18:0, periplasm) (PG180abcpp)
   ATP [cytosol] + H2O [cytosol] + Phosphatidylglycerol (dioctadecanoyl, n-C18:0) [cytosol] => ADP [cytosol] + H+ [cytosol] + Phosphate [cytosol] + Phosphatidylglycerol (dioctadecanoyl, n-C18:0) [periplasm]
   Genes: WP_062037294.1 or WP_062041646.1

79. Phosphatidylglycerol transport via ABC system (n-C18:1, periplasm) (PG181abcpp)
   ATP [cytosol] + H2O [cytosol] + Phosphatidylglycerol (dioctadec-11-enoyl, n-C18:1) [cytosol] => ADP [cytosol] + H+ [cytosol] + Phosphate [cytosol] + Phosphatidylglycerol (dioctadec-11-enoyl, n-C18:1) [periplasm]
   Genes: WP_062037294.1 or WP_062041646.1

80. Phosphate transport in via three Na+ symporter (periplasm) (PIt7ipp)
   3 Sodium [periplasm] + Phosphate [periplasm] => 3 Sodium [cytosol] + Phosphate [cytosol]
   Genes: WP_062045263.1

81. Na+/Propionate symporter (periplasm) (PPAt4pp)
   Sodium [periplasm] + Propionate (n-C3:0) [periplasm] => Sodium [cytosol] + Propionate (n-C3:0) [cytosol]
   Genes: WP_062039891.1

82. L-Prolinylglycine (Pro-Gly) transport via ABC system (periplasm) (PROGLYabcpp)
   ATP [cytosol] + H2O [cytosol] + L-Prolinylglycine [periplasm] => ADP [cytosol] + H+ [cytosol] + Phosphate [cytosol] + L-Prolinylglycine [cytosol]

83. L-proline reversible transport via proton symport (periplasm) (PROt2rpp)
   H+ [periplasm] + L-Proline [periplasm] <=> H+ [cytosol] + L-Proline [cytosol]

84. Na+/Proline-L symporter (periplasm) (PROt4pp)
   Sodium [periplasm] + L-Proline [periplasm] => Sodium [cytosol] + L-Proline [cytosol]
   Genes: WP_062039891.1

85. D Tartrate facilitated transport periplasm (TARTRDtpp)
   D-tartrate [periplasm] <=> D-tartrate [cytosol]

86. UHBZ1t LPAREN pp RPAREN (UHBZ1t_pp)
   H+ [periplasm] + 4-Hydroxybenzoate [periplasm] <=> 4-Hydroxybenzoate [cytosol] + H+ [cytosol]

87. Arsenate reversible transport via symport (periplasm) (ASO4rt2rpp)
   H+ [periplasm] + Arsenate [periplasm] <=> Arsenate [cytosol] + H+ [cytosol]

88. Arsenate transporter via sodium antiport (periplasm) (ASO4t4pp)
   Arsenate [cytosol] + Sodium [periplasm] => Sodium [cytosol] + Arsenate [periplasm]
   Genes: WP_062039531.1